One subsystem of AGORA2 Bacillus flexus 27Col1 1E, a genome-scale metabolic model of Bacillus flexus 27Col1 1E, version 2.01: 182 reactions and 41 genes (part 1 of 2).

1. 14-methyl-hexa-decanoyl-ACP[acyl-carrier-protein] transferase, EC 2.3.1.180
   14-methyl-hexa-decanoyl-ACP + CoA <-> acyl carrier protein + fa12coa,Anteiso-C17:0 CoA Anteisoheptadecanoyl-CoA  (cytosol)
   Genes: g.209156.CDS.1432

2. 2-methylbutanoyl-CoA[acyl-carrier-protein] transferase, EC 2.3.1.180
   2-methylbutanoyl-CoA(4-) + acyl carrier protein <-> 2-methylbutanoyl-ACP,2-methylbutyryl-ACP + CoA  (cytosol)
   Genes: g.209156.CDS.1432

3. 12-methyl-tetra-decanoyl-ACP[acyl-carrier-protein] transferase, EC 2.3.1.180
   12-methyl-tetra-decanoyl-ACP + CoA <-> acyl carrier protein + fa4coa,Anteiso-C15:0 CoA Anteisopentadecanoyl-CoA  (cytosol)
   Genes: g.209156.CDS.1432

4. 2-methylpropionyl-CoA[acyl-carrier-protein] transferase, EC 2.3.1.180
   acyl carrier protein + isobutyryl-CoA(4-) <-> 2-methylpropionyl-ACP,isobutyryl-ACP + CoA  (cytosol)
   Genes: g.209156.CDS.1432

5. 14-methyl-pentadecanoyl-ACP[acyl-carrier-protein] transferase, EC 2.3.1.180
   14-methyl-pentadecanoyl-ACP + CoA <-> acyl carrier protein + fa6coa,Iso-C16:0 CoA Isohexadecanoyl-CoA  (cytosol)
   Genes: g.209156.CDS.1432

6. 15-methyl-hexa-decanoyl-ACP[acyl-carrier-protein] transferase, EC 2.3.1.180
   15-methyl-hexa-decanoyl-ACP + CoA <-> acyl carrier protein + fa11coa, Iso-C17:0 CoA Isoheptadecanoyl-CoA  (cytosol)
   Genes: g.209156.CDS.1432

7. 13-methyl-tetra-decanoyl-ACP[acyl-carrier-protein] transferase, EC 2.3.1.180
   13-methyl-tetra-decanoyl-ACP + CoA <-> acyl carrier protein + fa3coa,Iso-C15:0 CoA Isopentadecanoyl-CoA  (cytosol)
   Genes: g.209156.CDS.1432

8. 12-methyl-tridecanoyl-ACP[acyl-carrier-protein] transferase, EC 2.3.1.180
   12-methyl-tridecanoyl-ACP + CoA <-> acyl carrier protein + fa1coa,Iso-C14:0 CoA Isotetradecanoyl-CoA  (cytosol)
   Genes: g.209156.CDS.1432

9. 3-methylbutanoyl-CoA[acyl-carrier-protein] transferase, EC 2.3.1.180
   acyl carrier protein + Isovaleryl-CoA <-> 3-methylbutanoyl-ACP,isovaleryl-ACP + CoA  (cytosol)
   Genes: g.209156.CDS.1432

10. hexadecanoyl-ACP[acyl-carrier-protein] transferase, EC 2.3.1.180
   CoA + Palmitoyl-ACP (n-C16:0ACP) <-> acyl carrier protein + Palmitoyl-CoA (n-C16:0CoA)  (cytosol)
   Genes: g.209156.CDS.1432

11. stearyl-ACP[acyl-carrier-protein] transferase, EC 2.3.1.180
   CoA + Octadecanoyl-ACP (n-C18:0ACP) <-> acyl carrier protein + Stearoyl-CoA (n-C18:0CoA)  (cytosol)
   Genes: g.209156.CDS.1432

12. tetradecanoyl-ACP[acyl-carrier-protein] transferase, EC 2.3.1.180
   CoA + Myristoyl-ACP (n-C14:0ACP) <-> acyl carrier protein + Tetradecanoyl-CoA (n-C14:0CoA)  (cytosol)
   Genes: g.209156.CDS.1432

13. myristoyl-1-acylglycerol-3-phosphate O-acyltransferase, EC 2.3.1.51
   1-tetradecanoyl-sn-glycerol 3-phosphate + Tetradecanoyl-CoA (n-C14:0CoA) -> CoA + 1,2-ditetradecanoyl-sn-glycerol 3-phosphate  (cytosol)
   Genes: g.209156.CDS.1295 or g.209156.CDS.3488

14. CDP-diacylglycerol synthetase (n-C14:0), EC 2.7.7.41
   CTP + H+ + 1,2-ditetradecanoyl-sn-glycerol 3-phosphate -> CDP-1,2-ditetradecanoylglycerol + Diphosphate  (cytosol)
   Genes: g.209156.CDS.1127

15. Phosphatidylglycerol synthase (n-C14:0), EC 2.7.8.5
   CDP-1,2-ditetradecanoylglycerol + Glycerol 3-phosphate -> CMP + H+ + Phosphatidylglycerophosphate (ditetradecanoyl, n-C14:0)  (cytosol)
   Genes: g.209156.CDS.1363

16. Phosphatidylserine syntase (n-C14:0), EC 2.7.8.8
   CDP-1,2-ditetradecanoylglycerol + L-serine -> CMP + H+ + phosphatidylserine (ditetradecanoyl, n-C14:0)  (cytosol)
   Genes: g.209156.CDS.2585 or g.209156.CDS.3157

17. Phosphatidylserine decarboxylase (n-C14:0), EC 4.1.1.65
   H+ + phosphatidylserine (ditetradecanoyl, n-C14:0) -> CO2 + phosphatidylethanolamine (ditetradecanoyl, n-C14:0)  (cytosol)
   Genes: g.209156.CDS.2965

18. stearoyl-1-acylglycerol-3-phosphate O-acyltransferase, EC 2.3.1.51
   1-octadecanoyl-sn-glycerol 3-phosphate + Stearoyl-CoA (n-C18:0CoA) -> CoA + 1,2-dioctadecanoyl-sn-glycerol 3-phosphate  (cytosol)
   Genes: g.209156.CDS.1295 or g.209156.CDS.3488

19. CDP-diacylglycerol synthetase (n-C18:0), EC 2.7.7.41
   CTP + H+ + 1,2-dioctadecanoyl-sn-glycerol 3-phosphate -> CDP-1,2-dioctadecanoylglycerol + Diphosphate  (cytosol)
   Genes: g.209156.CDS.1127

20. Phosphatidylglycerol synthase (n-C18:0), EC 2.7.8.5
   CDP-1,2-dioctadecanoylglycerol + Glycerol 3-phosphate -> CMP + H+ + Phosphatidylglycerophosphate (dioctadecanoyl, n-C18:0)  (cytosol)
   Genes: g.209156.CDS.1363

21. phosphatidylglycerol phosphate phosphatase (n-C18:0), EC 3.1.3.27
   H2O + Phosphatidylglycerophosphate (dioctadecanoyl, n-C18:0) -> Phosphatidylglycerol (dioctadecanoyl, n-C18:0) + phosphate  (cytosol)

22. stearoyl-cardiolipin synthase, EC 2.7.8.-
   2 Phosphatidylglycerol (dioctadecanoyl, n-C18:0) <-> cardiolipin (tetraoctadecanoyl, n-C18:0) + Glycerol  (cytosol)
   Genes: g.209156.CDS.4566 or g.209156.CDS.4408 or g.209156.CDS.1303 or g.209156.CDS.4765 or g.209156.CDS.335 or g.209156.CDS.5244

23. myristoyl-cardiolipin synthase, EC 2.7.8.-
   2 Phosphatidylglycerol (ditetradecanoyl, n-C14:0) <-> cardiolipin (tetratetradecanoyl, n-C14:0) + Glycerol  (cytosol)
   Genes: g.209156.CDS.335 or g.209156.CDS.4765 or g.209156.CDS.5244 or g.209156.CDS.1303 or g.209156.CDS.4408 or g.209156.CDS.4566

24. palmitoyl-cardiolipin synthase, EC 2.7.8.-
   2 Phosphatidylglycerol (dihexadecanoyl, n-C16:0) <-> cardiolipin (tetrahexadecanoyl, n-C16:0) + Glycerol  (cytosol)
   Genes: g.209156.CDS.1303 or g.209156.CDS.4408 or g.209156.CDS.4566 or g.209156.CDS.4765 or g.209156.CDS.335 or g.209156.CDS.5244

25. anteisopentadecanoyl-cardiolipin synthase, EC 2.7.8.-
   2 Phosphatidylglycerol (12-methyl-tetradecanoyl, anteiso-C15) <-> cardiolipin (12-methyl-tetradecanoyl, anteiso-C15) + Glycerol  (cytosol)
   Genes: g.209156.CDS.4765 or g.209156.CDS.335 or g.209156.CDS.5244 or g.209156.CDS.1303 or g.209156.CDS.4566 or g.209156.CDS.4408

26. anteisoheptadecanoyl-cardiolipin synthase, EC 2.7.8.-
   2 Phosphatidylglycerol (14-methyl-hexadecanoyl, anteiso-C17) <-> cardiolipin (14-methyl-hexadecanoyl, anteiso-C17) + Glycerol  (cytosol)
   Genes: g.209156.CDS.4566 or g.209156.CDS.4408 or g.209156.CDS.1303 or g.209156.CDS.5244 or g.209156.CDS.335 or g.209156.CDS.4765

27. isotetradecanoyl-cardiolipin synthase, EC 2.7.8.-
   2 Phosphatidylglycerol (12-methyltridecanoyl, iso-C14) <-> cardiolipin (12-methyl-tridecanoyl, iso-C14) + Glycerol  (cytosol)
   Genes: g.209156.CDS.335 or g.209156.CDS.4765 or g.209156.CDS.5244 or g.209156.CDS.1303 or g.209156.CDS.4566 or g.209156.CDS.4408

28. isopentadecanoyl-cardiolipin synthase, EC 2.7.8.-
   2 Phosphatidylglycerol (13-methyltetradecanoyl, iso-C15) <-> cardiolipin (13-methyl-tetradecanoyl, iso-C15) + Glycerol  (cytosol)
   Genes: g.209156.CDS.5244 or g.209156.CDS.335 or g.209156.CDS.4765 or g.209156.CDS.1303 or g.209156.CDS.4566 or g.209156.CDS.4408

29. isohexadecanoyl-cardiolipin synthase, EC 2.7.8.-
   2 Phosphatidylglycerol (14-methylpentadecanoyl, iso-C16) <-> cardiolipin (14-methyl-pentadecanoyl, iso-C16) + Glycerol  (cytosol)
   Genes: g.209156.CDS.4765 or g.209156.CDS.335 or g.209156.CDS.5244 or g.209156.CDS.1303 or g.209156.CDS.4408 or g.209156.CDS.4566

30. isoheptadecanoyl-cardiolipin synthase, EC 2.7.8.-
   2 Phosphatidylglycerol (15-methyl-hexadecanoyl, iso-C17) <-> cardiolipin (15-methyl-hexadecanoyl, iso-C17) + Glycerol  (cytosol)
   Genes: g.209156.CDS.4566 or g.209156.CDS.4408 or g.209156.CDS.1303 or g.209156.CDS.335 or g.209156.CDS.4765 or g.209156.CDS.5244

31. Glycerol dehydrogenase, EC 1.1.1.6
   Glycerol + NAD+ -> glycerone + H+ + NADH  (cytosol)
   Genes: g.209156.CDS.205 or g.209156.CDS.205

32. dihydroxyacetone kinase, EC 2.7.1.29
   ATP + glycerone -> ADP + Dihydroxyacetone phosphate + H+  (cytosol)
   Genes: g.209156.CDS.521

33. Alkaline Phosphatase, EC 3.1.3.1
   Dihydroxyacetone phosphate + H2O -> glycerone + phosphate  (cytosol)
   Genes: g.209156.CDS.48 or g.209156.CDS.4479 or g.209156.CDS.3469 or g.209156.CDS.353

34. Glycerol-3-Phosphate Dehydrogenase (NAD), EC 1.1.1.94
   Glycerol 3-phosphate + NAD+ <-> Dihydroxyacetone phosphate + H+ + NADH  (cytosol)
   Genes: g.209156.CDS.1111 or g.209156.CDS.1111

35. Glycerol Kinase, EC 2.7.1.30
   ATP + Glycerol -> ADP + Glycerol 3-phosphate + H+  (cytosol)
   Genes: g.209156.CDS.5545

36. glycerol-3-phosphate acyltransferase (C12:0), EC 2.3.1.15
   Dodecanoyl-ACP (n-C12:0ACP) + Glycerol 3-phosphate -> 1-acyl-sn-glycerol 3-phosphate(2-) + acyl carrier protein  (cytosol)
   Genes: (g.209156.CDS.3464 or g.209156.CDS.3537) and (g.209156.CDS.1838 or g.209156.CDS.1962)

37. 1-tetradecanoyl-sn-glycerol 3-phosphate O-acyltransferase (n-C12:0), EC 2.3.1.51
   1-acyl-sn-glycerol 3-phosphate(2-) + Dodecanoyl-ACP (n-C12:0ACP) -> acyl carrier protein + 1,2-didodecanoyl-sn-glycerol 3-phosphate  (cytosol)
   Genes: g.209156.CDS.3488 or g.209156.CDS.1295

38. CDP-diacylglycerol synthetase (n-C12:0), EC 2.7.7.41
   CTP + H+ + 1,2-didodecanoyl-sn-glycerol 3-phosphate -> CDP-1,2-didodecanoylglycerol + Diphosphate  (cytosol)
   Genes: g.209156.CDS.1127

39. Phosphatidylglycerol synthase (n-C12:0), EC 2.7.8.5
   CDP-1,2-didodecanoylglycerol + Glycerol 3-phosphate -> CMP + H+ + Phosphatidylglycerophosphate (didodecanoyl, n-C12:0)  (cytosol)
   Genes: g.209156.CDS.1363

40. Phosphatidylserine syntase (n-C12:0), EC 2.7.8.8
   CDP-1,2-didodecanoylglycerol + L-serine -> CMP + H+ + phosphatidylserine (didodecanoyl, n-C12:0)  (cytosol)
   Genes: g.209156.CDS.3157 or g.209156.CDS.2585

41. Phosphatidylserine decarboxylase (n-C12:0), EC 4.1.1.65
   H+ + phosphatidylserine (didodecanoyl, n-C12:0) -> CO2 + phosphatidylethanolamine (didodecanoyl, n-C12:0)  (cytosol)
   Genes: g.209156.CDS.2965

42. Lysophospholipase L1 (2-acylglycerophosphotidate, n-C12:0), EC 3.1.1.5
   1-acyl-sn-glycerol 3-phosphate(2-) + H2O -> laurate + Glycerol 3-phosphate + H+  (cytosol)
   Genes: g.209156.CDS.3524 or g.209156.CDS.2364

43. glycerol-3-phosphate acyltransferase (C14:0), EC 2.3.1.15
   Glycerol 3-phosphate + Myristoyl-ACP (n-C14:0ACP) -> 1-tetradecanoyl-sn-glycerol 3-phosphate + acyl carrier protein  (cytosol)
   Genes: (g.209156.CDS.3464 or g.209156.CDS.3537) and (g.209156.CDS.1838 or g.209156.CDS.1962)

44. 1-tetradecanoyl-sn-glycerol 3-phosphate O-acyltransferase (n-C14:0), EC 2.3.1.51
   1-tetradecanoyl-sn-glycerol 3-phosphate + Myristoyl-ACP (n-C14:0ACP) -> acyl carrier protein + 1,2-ditetradecanoyl-sn-glycerol 3-phosphate  (cytosol)
   Genes: g.209156.CDS.3488 or g.209156.CDS.1295

45. Lysophospholipase L1 (2-acylglycerophosphotidate, n-C14:0), EC 3.1.1.5
   1-tetradecanoyl-sn-glycerol 3-phosphate + H2O -> Glycerol 3-phosphate + H+ + tetradecanoate (n-C14:0)  (cytosol)
   Genes: g.209156.CDS.2364 or g.209156.CDS.3524

46. glycerol-3-phosphate acyltransferase (C14:1), EC 2.3.1.15
   Glycerol 3-phosphate + cis-tetradec-7-enoyl-[acyl-carrier protein] (n-C14:1) -> 1-tetradec-7-enoyl-sn-glycerol 3-phosphate + acyl carrier protein  (cytosol)
   Genes: (g.209156.CDS.1962 or g.209156.CDS.1838) and (g.209156.CDS.3464 or g.209156.CDS.3537)

47. 1-tetradec-7-enoyl-sn-glycerol 3-phosphate O-acyltransferase (n-C14:1), EC 2.3.1.51
   1-tetradec-7-enoyl-sn-glycerol 3-phosphate + cis-tetradec-7-enoyl-[acyl-carrier protein] (n-C14:1) -> acyl carrier protein + 1,2-ditetradec-7-enoyl-sn-glycerol 3-phosphate  (cytosol)
   Genes: g.209156.CDS.1295 or g.209156.CDS.3488

48. CDP-diacylglycerol synthetase (n-C14:1), EC 2.7.7.41
   CTP + H+ + 1,2-ditetradec-7-enoyl-sn-glycerol 3-phosphate -> CDP-1,2-ditetradec-7-enoylglycerol + Diphosphate  (cytosol)
   Genes: g.209156.CDS.1127

49. Phosphatidylglycerol synthase (n-C14:1), EC 2.7.8.5
   CDP-1,2-ditetradec-7-enoylglycerol + Glycerol 3-phosphate -> CMP + H+ + Phosphatidylglycerophosphate (ditetradec-7-enoyl, n-C14:1)  (cytosol)
   Genes: g.209156.CDS.1363

50. Phosphatidylserine syntase (n-C14:1), EC 2.7.8.8
   CDP-1,2-ditetradec-7-enoylglycerol + L-serine -> CMP + H+ + phosphatidylserine (ditetradec-7-enoyl, n-C14:1)  (cytosol)
   Genes: g.209156.CDS.2585 or g.209156.CDS.3157

51. Phosphatidylserine decarboxylase (n-C14:1), EC 4.1.1.65
   H+ + phosphatidylserine (ditetradec-7-enoyl, n-C14:1) -> CO2 + phosphatidylethanolamine (ditetradec-7-enoyl, n-C14:1)  (cytosol)
   Genes: g.209156.CDS.2965

52. Lysophospholipase L1 (2-acylglycerophosphotidate, n-C14:1), EC 3.1.1.5
   1-tetradec-7-enoyl-sn-glycerol 3-phosphate + H2O -> Glycerol 3-phosphate + H+ + tetradecenoate (n-C14:1)  (cytosol)
   Genes: g.209156.CDS.3524 or g.209156.CDS.2364

53. glycerol-3-phosphate acyltransferase (C16:0), EC 2.3.1.15
   Glycerol 3-phosphate + Palmitoyl-ACP (n-C16:0ACP) -> 1-hexadecanoyl-sn-glycerol 3-phosphate + acyl carrier protein  (cytosol)
   Genes: (g.209156.CDS.3537 or g.209156.CDS.3464) and (g.209156.CDS.1962 or g.209156.CDS.1838)

54. palmitoyl-1-acylglycerol-3-phosphate O-acyltransferase, EC 2.3.1.51
   1-hexadecanoyl-sn-glycerol 3-phosphate + Palmitoyl-CoA (n-C16:0CoA) -> CoA + 1,2-dihexadecanoyl-sn-glycerol 3-phosphate  (cytosol)
   Genes: g.209156.CDS.3488 or g.209156.CDS.1295

55. CDP-diacylglycerol synthetase (n-C16:0), EC 2.7.7.41
   CTP + H+ + 1,2-dihexadecanoyl-sn-glycerol 3-phosphate -> CDP-1,2-dihexadecanoylglycerol + Diphosphate  (cytosol)
   Genes: g.209156.CDS.1127

56. Phosphatidylglycerol synthase (n-C16:0), EC 2.7.8.5
   CDP-1,2-dihexadecanoylglycerol + Glycerol 3-phosphate -> CMP + H+ + Phosphatidylglycerophosphate (dihexadecanoyl, n-C16:0)  (cytosol)
   Genes: g.209156.CDS.1363

57. Phosphatidylserine syntase (n-C16:0), EC 2.7.8.8
   CDP-1,2-dihexadecanoylglycerol + L-serine -> CMP + H+ + phosphatidylserine (dihexadecanoyl, n-C16:0)  (cytosol)
   Genes: g.209156.CDS.3157 or g.209156.CDS.2585

58. Phosphatidylserine decarboxylase (n-C16:0), EC 4.1.1.65
   H+ + phosphatidylserine (dihexadecanoyl, n-C16:0) -> CO2 + phosphatidylethanolamine (dihexadecanoyl, n-C16:0)  (cytosol)
   Genes: g.209156.CDS.2965

59. 1-hexadecanoyl-sn-glycerol 3-phosphate O-acyltransferase (n-C16:0), EC 2.3.1.51
   1-hexadecanoyl-sn-glycerol 3-phosphate + Palmitoyl-ACP (n-C16:0ACP) -> acyl carrier protein + 1,2-dihexadecanoyl-sn-glycerol 3-phosphate  (cytosol)
   Genes: g.209156.CDS.3488 or g.209156.CDS.1295

60. Lysophospholipase L1 (2-acylglycerophosphotidate, n-C16:0), EC 3.1.1.5
   1-hexadecanoyl-sn-glycerol 3-phosphate + H2O -> Glycerol 3-phosphate + H+ + Hexadecanoate (n-C16:0)  (cytosol)
   Genes: g.209156.CDS.3524 or g.209156.CDS.2364

61. glycerol-3-phosphate acyltransferase (C16:1), EC 2.3.1.15
   Glycerol 3-phosphate + cis-hexadec-9-enoyl-[acyl-carrier protein] (n-C16:1) -> 1-hexadec-9-enoyl-sn-glycerol 3-phosphate + acyl carrier protein  (cytosol)
   Genes: (g.209156.CDS.3537 or g.209156.CDS.3464) and (g.209156.CDS.1962 or g.209156.CDS.1838)

62. 1-hexadec-7-enoyl-sn-glycerol 3-phosphate O-acyltransferase (n-C16:1), EC 2.3.1.51
   1-hexadec-9-enoyl-sn-glycerol 3-phosphate + cis-hexadec-9-enoyl-[acyl-carrier protein] (n-C16:1) -> acyl carrier protein + 1,2-dihexadec-9-enoyl-sn-glycerol 3-phosphate  (cytosol)
   Genes: g.209156.CDS.1295 or g.209156.CDS.3488

63. CDP-diacylglycerol synthetase (n-C16:1), EC 2.7.7.41
   CTP + H+ + 1,2-dihexadec-9-enoyl-sn-glycerol 3-phosphate -> CDP-1,2-dihexadec-9-enoylglycerol + Diphosphate  (cytosol)
   Genes: g.209156.CDS.1127

64. Phosphatidylglycerol synthase (n-C16:1), EC 2.7.8.5
   CDP-1,2-dihexadec-9-enoylglycerol + Glycerol 3-phosphate -> CMP + H+ + Phosphatidylglycerophosphate (dihexadec-9-enoyl, n-C16:1)  (cytosol)
   Genes: g.209156.CDS.1363

65. Phosphatidylserine syntase (n-C16:1), EC 2.7.8.8
   CDP-1,2-dihexadec-9-enoylglycerol + L-serine -> CMP + H+ + phosphatidylserine (dihexadec-9-enoyl, n-C16:1)  (cytosol)
   Genes: g.209156.CDS.2585 or g.209156.CDS.3157

66. Phosphatidylserine decarboxylase (n-C16:1), EC 4.1.1.65
   H+ + phosphatidylserine (dihexadec-9-enoyl, n-C16:1) -> CO2 + phosphatidylethanolamine (dihexadec-9enoyl, n-C16:1)  (cytosol)
   Genes: g.209156.CDS.2965

67. Lysophospholipase L1 (2-acylglycerophosphotidate, n-C16:1), EC 3.1.1.5
   1-hexadec-9-enoyl-sn-glycerol 3-phosphate + H2O -> Glycerol 3-phosphate + H+ + Hexadecenoate (n-C16:1)  (cytosol)
   Genes: g.209156.CDS.2364 or g.209156.CDS.3524

68. glycerol-3-phosphate acyltransferase (C18:0), EC 2.3.1.15
   Glycerol 3-phosphate + Octadecanoyl-ACP (n-C18:0ACP) -> 1-octadecanoyl-sn-glycerol 3-phosphate + acyl carrier protein  (cytosol)
   Genes: (g.209156.CDS.3537 or g.209156.CDS.3464) and (g.209156.CDS.1838 or g.209156.CDS.1962)

69. 1-octadecanoyl-sn-glycerol 3-phosphate O-acyltransferase (n-C18:0), EC 2.3.1.51
   1-octadecanoyl-sn-glycerol 3-phosphate + Octadecanoyl-ACP (n-C18:0ACP) -> acyl carrier protein + 1,2-dioctadecanoyl-sn-glycerol 3-phosphate  (cytosol)
   Genes: g.209156.CDS.3488 or g.209156.CDS.1295

70. Lysophospholipase L1 (2-acylglycerophosphotidate, n-C18:0), EC 3.1.1.5
   1-octadecanoyl-sn-glycerol 3-phosphate + H2O -> Glycerol 3-phosphate + H+ + octadecanoate (n-C18:0)  (cytosol)
   Genes: g.209156.CDS.2364 or g.209156.CDS.3524

71. glycerol-3-phosphate acyltransferase (C18:1), EC 2.3.1.15
   Glycerol 3-phosphate + cis-octadec-11-enoyl-[acyl-carrier protein] (n-C18:1) -> 1-octadec-11-enoyl-sn-glycerol 3-phosphate + acyl carrier protein  (cytosol)
   Genes: (g.209156.CDS.1838 or g.209156.CDS.1962) and (g.209156.CDS.3464 or g.209156.CDS.3537)

72. 1-octadec-7-enoyl-sn-glycerol 3-phosphate O-acyltransferase (n-C18:1), EC 2.3.1.51
   1-octadec-11-enoyl-sn-glycerol 3-phosphate + cis-octadec-11-enoyl-[acyl-carrier protein] (n-C18:1) -> acyl carrier protein + 1,2-dioctadec-11-enoyl-sn-glycerol 3-phosphate  (cytosol)
   Genes: g.209156.CDS.1295 or g.209156.CDS.3488

73. CDP-diacylglycerol synthetase (n-C18:1), EC 2.7.7.41
   CTP + H+ + 1,2-dioctadec-11-enoyl-sn-glycerol 3-phosphate -> CDP-1,2-dioctadec-11-enoylglycerol + Diphosphate  (cytosol)
   Genes: g.209156.CDS.1127

74. Phosphatidylglycerol synthase (n-C18:1), EC 2.7.8.5
   CDP-1,2-dioctadec-11-enoylglycerol + Glycerol 3-phosphate -> CMP + H+ + Phosphatidylglycerophosphate (dioctadec-11-enoyl, n-C18:1)  (cytosol)
   Genes: g.209156.CDS.1363

75. Phosphatidylserine syntase (n-C18:1), EC 2.7.8.8
   CDP-1,2-dioctadec-11-enoylglycerol + L-serine -> CMP + H+ + phosphatidylserine (dioctadec-11-enoyl, n-C18:1)  (cytosol)
   Genes: g.209156.CDS.3157 or g.209156.CDS.2585

76. Phosphatidylserine decarboxylase (n-C18:1), EC 4.1.1.65
   H+ + phosphatidylserine (dioctadec-11-enoyl, n-C18:1) -> CO2 + phosphatidylethanolamine (dioctadec-11-enoyl, n-C18:1)  (cytosol)
   Genes: g.209156.CDS.2965

77. Lysophospholipase L1 (2-acylglycerophosphotidate, n-C18:1), EC 3.1.1.5
   1-octadec-11-enoyl-sn-glycerol 3-phosphate + H2O -> Glycerol 3-phosphate + H+ + octadecenoate (n-C18:1)  (cytosol)
   Genes: g.209156.CDS.2364 or g.209156.CDS.3524

78. anteisopentadecanoyl-glycerol-3-phosphate O-acyltransferase, EC 2.3.1.15
   fa4coa,Anteiso-C15:0 CoA Anteisopentadecanoyl-CoA + Glycerol 3-phosphate + H+ -> 1-anteisopentadecanoyl-sn-glycerol 3-phosphate (12-methyl-tetradecanoyl, anteiso-C15) + CoA  (cytosol)
   Genes: (g.209156.CDS.3537 or g.209156.CDS.3464) and (g.209156.CDS.1838 or g.209156.CDS.1962)

79. anteisopentadecanoyl-1-acylglycerol-3-phosphate O-acyltransferase, EC 2.3.1.51
   1-anteisopentadecanoyl-sn-glycerol 3-phosphate (12-methyl-tetradecanoyl, anteiso-C15) + fa4coa,Anteiso-C15:0 CoA Anteisopentadecanoyl-CoA -> CoA + H+ + 1,2-dianteisopentadecanoyl-sn-glycerol 3-phosphate (12-methyl-tetradecanoyl, anteiso-C15)  (cytosol)
   Genes: g.209156.CDS.3488 or g.209156.CDS.1295

80. anteisopentadecanoyl-phosphatidate cytidylyltransferase, EC 2.7.7.41
   CTP + H+ + 1,2-dianteisopentadecanoyl-sn-glycerol 3-phosphate (12-methyl-tetradecanoyl, anteiso-C15) -> CDP-1,2-dianteisopentadecanoylglycerol (12-methyl-tetradecanoyl, anteiso-C15) + Diphosphate  (cytosol)
   Genes: g.209156.CDS.1127

81. anteisopentadecanoyl-CDPdiacylglycerolsn-glycerol-3-phosphate 3-phosphatidyltransferase, EC 2.7.8.5
   CDP-1,2-dianteisopentadecanoylglycerol (12-methyl-tetradecanoyl, anteiso-C15) + Glycerol 3-phosphate -> CMP + H+ + Phosphatidylglycerophosphate (12-methyl-tetradecanoyl, anteiso-C15)  (cytosol)
   Genes: g.209156.CDS.1363

82. anteisopentadecanoyl-CDPdiacylglycerol-serine O-phosphatidyltransferase, EC 2.7.8.8
   CDP-1,2-dianteisopentadecanoylglycerol (12-methyl-tetradecanoyl, anteiso-C15) + L-serine -> CMP + H+ + Phosphatidylserine (12-methyl-tetradecanoyl, anteiso-C15)  (cytosol)
   Genes: g.209156.CDS.2585 or g.209156.CDS.3157

83. anteisopentadecanoyl-phosphatidylserine decarboxylase, EC 4.1.1.65
   H+ + Phosphatidylserine (12-methyl-tetradecanoyl, anteiso-C15) -> CO2 + Phosphatidylethanolamine (12-methyl-tetradecanoyl, anteiso-C15)  (cytosol)
   Genes: g.209156.CDS.2965

84. anteisoheptadecanoyl-glycerol-3-phosphate O-acyltransferase, EC 2.3.1.15
   fa12coa,Anteiso-C17:0 CoA Anteisoheptadecanoyl-CoA + Glycerol 3-phosphate -> 1-anteisoheptadecanoyl-sn-glycerol 3-phosphate (14-methyl-hexadecanoyl, anteiso-C17) + CoA  (cytosol)
   Genes: (g.209156.CDS.3537 or g.209156.CDS.3464) and (g.209156.CDS.1962 or g.209156.CDS.1838)

85. anteisoheptadecanoyl-1-acylglycerol-3-phosphate O-acyltransferase, EC 2.3.1.51
   1-anteisoheptadecanoyl-sn-glycerol 3-phosphate (14-methyl-hexadecanoyl, anteiso-C17) + fa12coa,Anteiso-C17:0 CoA Anteisoheptadecanoyl-CoA -> CoA + 1,2-dianteisoheptadecanoyl-sn-glycerol 3-phosphate (14-methyl-hexadecanoyl, anteiso-C17)  (cytosol)
   Genes: g.209156.CDS.3488 or g.209156.CDS.1295

86. anteisoheptadecanoyl-phosphatidate cytidylyltransferase, EC 2.7.7.41
   CTP + H+ + 1,2-dianteisoheptadecanoyl-sn-glycerol 3-phosphate (14-methyl-hexadecanoyl, anteiso-C17) -> CDP-1,2-dianteisoheptadecanoylglycerol (14-methyl-hexadecanoyl, anteiso-C17) + Diphosphate  (cytosol)
   Genes: g.209156.CDS.1127

87. anteisoheptadecanoyl-CDPdiacylglycerolsn-glycerol-3-phosphate 3-phosphatidyltransferase, EC 2.7.8.5
   CDP-1,2-dianteisoheptadecanoylglycerol (14-methyl-hexadecanoyl, anteiso-C17) + Glycerol 3-phosphate -> CMP + H+ + Phosphatidylglycerophosphate (14-methyl-hexadecanoyl, anteiso-C17)  (cytosol)
   Genes: g.209156.CDS.1363

88. anteisoheptadecanoyl-Phosphatidylglycerophosphate phosphohydrolase, EC 3.1.3.27
   H2O + Phosphatidylglycerophosphate (14-methyl-hexadecanoyl, anteiso-C17) -> Phosphatidylglycerol (14-methyl-hexadecanoyl, anteiso-C17) + phosphate  (cytosol)

89. anteisoheptadecanoyl-CDPdiacylglycerol-serine O-phosphatidyltransferase, EC 2.7.8.8
   CDP-1,2-dianteisoheptadecanoylglycerol (14-methyl-hexadecanoyl, anteiso-C17) + L-serine -> CMP + H+ + Phosphatidylserine (14-methyl-hexadecanoyl, anteiso-C17)  (cytosol)
   Genes: g.209156.CDS.2585 or g.209156.CDS.3157

90. anteisoheptadecanoyl-phosphatidylserine decarboxylase, EC 4.1.1.65
   H+ + Phosphatidylserine (14-methyl-hexadecanoyl, anteiso-C17) -> CO2 + Phosphatidylethanolamine (14-methyl-hexadecanoyl, anteiso-C17)  (cytosol)
   Genes: g.209156.CDS.2965

91. anteisoheptadecanoyl-phosphatidic acid phosphatase, EC 3.1.3.4
   H2O + 1,2-dianteisoheptadecanoyl-sn-glycerol 3-phosphate (14-methyl-hexadecanoyl, anteiso-C17) -> 1,2-Dianteisoheptadecanoyl-sn-glycerol + phosphate  (cytosol)

92. anteisoheptadecanoyl-UDP-glucosyltransferase (monoglucosyl)
   1,2-Dianteisoheptadecanoyl-sn-glycerol + UDPglucose <-> H+ + Monoglucosyl-1,2 dianteisoheptadecanoylglycerol + UDP  (cytosol)
   Genes: g.209156.CDS.742 or g.209156.CDS.3001 or g.209156.CDS.4906

Subsystem: Glycerophospholipid metabolism